A KEGG organism pathway
Organism: Natronorubrum bangense (Prokaryotes > Archaea > Methanobacteriota > Natronorubrum)
The steps and any description are KEGG's general ones. This genome's genes are matched to them by orthology.

Reaction sequence 1:
(1) Propanoyl-CoA => (S)-Methylmalonyl-CoA. ATP + Propanoyl-CoA + HCO3- <=> ADP + Orthophosphate + (S)-Methylmalonyl-CoA (R01859, EC 6.4.1.3). Catalysed by acetyl-CoA/propionyl-CoA/long-chain acyl-CoA carboxylase, biotin carboxylase, biotin carboxyl carrier protein: DV706_06905, DV706_20125, DV706_15185; acetyl-CoA/propionyl-CoA carboxylase carboxyl transferase subunit: DV706_15155; acetyl-CoA/propionyl-CoA carboxylase, PccX subunit: DV706_15160.
(2) (S)-Methylmalonyl-CoA <=> (R)-Methylmalonyl-CoA. (R)-Methylmalonyl-CoA <=> (S)-Methylmalonyl-CoA (R02765, EC 5.1.99.1). Catalysed by methylmalonyl-CoA/ethylmalonyl-CoA epimerase: mce (DV706_14390).
(3) (R)-Methylmalonyl-CoA <=> Succinyl-CoA (R00833, EC 5.4.99.2). Catalysed by methylmalonyl-CoA mutase, N-terminal domain: DV706_14410, DV706_19695; methylmalonyl-CoA mutase, C-terminal domain: DV706_19685, DV706_03060.

Further reactions:
  3-Oxopropanoate => Acetyl-CoA. 3-Oxopropanoate + CoA + NAD+ <=> Acetyl-CoA + CO2 + NADH + H+ (R00705, EC 1.2.1.18, 1.2.1.27). Catalysed by malonate-semialdehyde dehydrogenase (acetylating) / methylmalonate-semialdehyde dehydrogenase: mmsA (DV706_21475).
  3-Oxopropanoate => Acetyl-CoA. 3-Oxopropanoate + CoA + NADP+ <=> Acetyl-CoA + CO2 + NADPH + H+ (R00706, EC 1.2.1.18). Catalysed by malonate-semialdehyde dehydrogenase (acetylating) / methylmalonate-semialdehyde dehydrogenase: mmsA.
  Oxaloacetate + Propanoyl-CoA <=> 2-Methylcitrate. 2-Methylcitrate + CoA <=> Propanoyl-CoA + Oxaloacetate + H2O (R00931, EC 2.3.3.5). Catalysed by 2-methylcitrate synthase: DV706_09775.
  Propanoyl-CoA <=> Propionyladenylate. Propionyladenylate + CoA <=> AMP + Propanoyl-CoA (R00926, EC 6.2.1.1). Catalysed by acetyl-CoA synthetase: DV706_06915, DV706_09865, acs (DV706_02695), acs (DV706_02705), DV706_16075, DV706_19730, DV706_17310, DV706_01195, DV706_05860, DV706_13860.
  Propionyladenylate <=> Propanoate. ATP + Propanoate <=> Diphosphate + Propionyladenylate (R01354, EC 6.2.1.1). Catalysed by acetyl-CoA synthetase: DV706_06915, DV706_09865, acs, DV706_16075, DV706_19730, DV706_17310, DV706_01195, DV706_05860, DV706_13860.
  Propanoate <=> Propanoyl-CoA. ATP + Propanoate + CoA <=> ADP + Orthophosphate + Propanoyl-CoA (R00920, EC 6.2.1.13). Catalysed by acetate---CoA ligase (ADP-forming): DV706_13205, DV706_05420.
  Propanoyl-CoA => 2-Oxobutanoate. 2 Oxidized ferredoxin + 2-Oxobutanoate + CoA <=> 2 Reduced ferredoxin + Propanoyl-CoA + CO2 + 2 H+ (R01199, EC 1.2.7.1). Catalysed by pyruvate ferredoxin oxidoreductase alpha subunit: DV706_12430; pyruvate ferredoxin oxidoreductase beta subunit: DV706_12435.
  Enzyme N6-(dihydrolipoyl)lysine => Enzyme N6-(lipoyl)lysine. Enzyme N6-(dihydrolipoyl)lysine + NAD+ <=> Enzyme N6-(lipoyl)lysine + NADH + H+ (R07618, EC 1.8.1.4). Catalysed by dihydrolipoyl dehydrogenase: lpdA (DV706_06270).
  Propanoate <=> Propanoyl-CoA. Acetyl-CoA + Propanoate <=> Acetate + Propanoyl-CoA (R00928, EC 2.8.3.1). Catalysed by propionate CoA-transferase: DV706_19760.
  beta-Alanine <=> 3-Oxopropanoate. beta-Alanine + 2-Oxoglutarate <=> 3-Oxopropanoate + L-Glutamate (R00908, EC 2.6.1.19). Catalysed by 4-aminobutyrate aminotransferase: DV706_13515, DV706_10690.
  Acetyl-CoA => Malonyl-CoA. ATP + Acetyl-CoA + HCO3- <=> ADP + Orthophosphate + Malonyl-CoA (R00742, EC 6.4.1.2). Catalysed by acetyl-CoA carboxylase biotin carboxyl carrier protein: DV706_20140; acetyl-CoA/propionyl-CoA/long-chain acyl-CoA carboxylase, biotin carboxylase, biotin carboxyl carrier protein: DV706_06905, DV706_20125, DV706_15185; acetyl-CoA/propionyl-CoA carboxylase carboxyl transferase subunit: DV706_15155; acetyl-CoA/propionyl-CoA carboxylase, PccX subunit: DV706_15160.
  (S)-Methylmalonate semialdehyde => Propanoyl-CoA. (S)-Methylmalonate semialdehyde + CoA + NAD+ <=> Propanoyl-CoA + CO2 + NADH + H+ (R00935, EC 1.2.1.27). Catalysed by malonate-semialdehyde dehydrogenase (acetylating) / methylmalonate-semialdehyde dehydrogenase: mmsA.
  Succinate <=> Succinyl-CoA. ATP + Succinate + CoA <=> ADP + Orthophosphate + Succinyl-CoA (R00405, EC 6.2.1.5). Catalysed by succinyl-CoA synthetase alpha subunit: DV706_15265; succinyl-CoA synthetase beta subunit: DV706_15270.
  Glycerone phosphate => Methylglyoxal. Glycerone phosphate <=> Methylglyoxal + Orthophosphate (R01016, EC 4.2.3.3). Catalysed by methylglyoxal synthase: DV706_16965, DV706_00305.
  (S)-Lactate <=> Lactoyl-CoA. Lactoyl-CoA + Propanoate <=> (S)-Lactate + Propanoyl-CoA (R01449, EC 2.8.3.1). Catalysed by propionate CoA-transferase: DV706_19760.

This pathway is Propanoate metabolism - Natronorubrum bangense.
KEGG pathway nbg00640
Class: Metabolism > Carbohydrate metabolism

Modules complete in this genome:
  Propanoyl-CoA metabolism, propanoyl-CoA => succinyl-CoA (M00741)
